A KEGG organism pathway
Organism: Streptomyces albireticuli (Prokaryotes > Bacteria > Actinomycetota > Streptomyces)
Derived from the reference map by orthology, which does not show that the pathway is active here.

Reaction sequence 1:
(1) Phosphoenolpyruvate + CO2 => Oxaloacetate. Orthophosphate + Oxaloacetate <=> H2O + Phosphoenolpyruvate + CO2 (R00345, EC 4.1.1.31). Catalysed by phosphoenolpyruvate carboxylase: ppc (SMD11_4085).
(2) Oxaloacetate => (S)-Malate. (S)-Malate + NAD+ <=> Oxaloacetate + NADH + H+ (R00342, EC 1.1.1.37). Catalysed by malate dehydrogenase: mdh (SMD11_2688).

Reaction sequence 2 (genes listed for only part of it):
(1) CO2 + D-Ribulose 1,5-bisphosphate => 3-Phospho-D-glycerate. Reaction R00024. No gene is listed for this step.
(2) 3-Phospho-D-glycerate => 3-Phospho-D-glyceroyl phosphate. ATP + 3-Phospho-D-glycerate <=> ADP + 3-Phospho-D-glyceroyl phosphate (R01512, EC 2.7.2.3). Catalysed by phosphoglycerate kinase: SMD11_5092.
(3) 3-Phospho-D-glyceroyl phosphate => D-Glyceraldehyde 3-phosphate. D-Glyceraldehyde 3-phosphate + Orthophosphate + NAD+ <=> 3-Phospho-D-glyceroyl phosphate + NADH + H+ (R01061, EC 1.2.1.12). Catalysed by glyceraldehyde 3-phosphate dehydrogenase (phosphorylating): SMD11_0340, SMD11_1142, SMD11_5091.
(4) D-Glyceraldehyde 3-phosphate <=> Glycerone phosphate (R01015, EC 5.3.1.1). Catalysed by triosephosphate isomerase (TIM): SMD11_5093.
(5) D-Glyceraldehyde 3-phosphate + Glycerone phosphate => D-Fructose 1,6-bisphosphate. D-Fructose 1,6-bisphosphate <=> Glycerone phosphate + D-Glyceraldehyde 3-phosphate (R01068, EC 4.1.2.13). Catalysed by fructose-bisphosphate aldolase, class II: SMD11_2851, SMD11_3606.
(6) D-Fructose 1,6-bisphosphate => D-Fructose 6-phosphate. D-Fructose 1,6-bisphosphate + H2O <=> D-Fructose 6-phosphate + Orthophosphate (R00762, EC 3.1.3.11). Catalysed by fructose-1,6-bisphosphatase II: glpX (SMD11_2479).
(7) D-Fructose 6-phosphate + D-Glyceraldehyde 3-phosphate <=> D-Erythrose 4-phosphate + D-Xylulose 5-phosphate (R01067, EC 2.2.1.1). Catalysed by transketolase: SMD11_5101, SMD11_6703, SMD11_6704.
(8) D-Erythrose 4-phosphate + Glycerone phosphate => Sedoheptulose 1,7-bisphosphate. Sedoheptulose 1,7-bisphosphate <=> Glycerone phosphate + D-Erythrose 4-phosphate (R01829, EC 4.1.2.13). Catalysed by fructose-bisphosphate aldolase, class II: SMD11_2851, SMD11_3606.
(9) From the product of step 7: D-Erythrose 4-phosphate + D-Fructose 6-phosphate => Sedoheptulose 7-phosphate + D-Glyceraldehyde 3-phosphate. Sedoheptulose 7-phosphate + D-Glyceraldehyde 3-phosphate <=> D-Erythrose 4-phosphate + D-Fructose 6-phosphate (R08575, EC 2.2.1.2). Catalysed by transaldolase: SMD11_1667, SMD11_1726, SMD11_1731, SMD11_3258, SMD11_5100.
(10) From the product of step 8: Sedoheptulose 1,7-bisphosphate => Sedoheptulose 7-phosphate. Reaction R01845. No gene is listed for this step.
(11) Sedoheptulose 7-phosphate + D-Glyceraldehyde 3-phosphate <=> D-Ribose 5-phosphate + D-Xylulose 5-phosphate (R01641, EC 2.2.1.1). Catalysed by transketolase: SMD11_5101, SMD11_6703, SMD11_6704.
(12) D-Ribose 5-phosphate <=> D-Ribulose 5-phosphate (R01056, EC 5.3.1.6). Catalysed by ribose 5-phosphate isomerase B: rpiB (SMD11_4505), SMD11_6970.
(13) From the product of step 11: D-Xylulose 5-phosphate => D-Ribulose 5-phosphate. D-Ribulose 5-phosphate <=> D-Xylulose 5-phosphate (R01529, EC 5.1.3.1). Catalysed by ribulose-phosphate 3-epimerase: rpe (SMD11_5563).
(14) D-Ribulose 5-phosphate => D-Ribulose 1,5-bisphosphate. Reaction R01523. No gene is listed for this step.

Further reactions:
  Pyruvate => Phosphoenolpyruvate. ATP + Pyruvate + Orthophosphate <=> AMP + Phosphoenolpyruvate + Diphosphate (R00206, EC 2.7.9.1). Catalysed by pyruvate, orthophosphate dikinase: ppdK (SMD11_4651), ppdK (SMD11_6790).

The pathway described above: Carbon fixation in photosynthetic organisms - Streptomyces albireticuli
KEGG pathway salj00710
Class: Metabolism > Energy metabolism

Modules complete in this genome:
  CAM (Crassulacean acid metabolism), dark (M00168)
